L-leucine biosynthesis in Ktedonobacter racemifer DSM 44963

Class: Amino-acid biosynthesis. Proteins placed by automatic annotation (unreviewed entries).

Sub-pathway: L-leucine from 3-methyl-2-oxobutanoate
Step 1 of 4: 2-isopropylmalate synthase (EC 2.3.3.13). Genes: leuA (Krac_9333, D6TBI4)
  3-methyl-2-oxobutanoate + acetyl-CoA + H2O = (2S)-2-isopropylmalate + CoA + H(+) [RHEA:21524]
Step 2 of 4: 3-isopropylmalate dehydratase (EC 4.2.1.33). Genes: leuD (Krac_11809, D6TDR6), leuC (Krac_11810, D6TDR7), leuD (Krac_8393, D6TMR9), leuC (Krac_8394, D6TMS0), leuD (Krac_3241, D6U0U0), leuC (Krac_3242, D6U0U1)
  (2R,3S)-3-isopropylmalate = (2S)-2-isopropylmalate [RHEA:32287]
Step 3 of 4: 3-isopropylmalate dehydrogenase (EC 1.1.1.85). Genes: leuB (Krac_7559, D6TKG7)
  (2R,3S)-3-isopropylmalate + NAD(+) = 4-methyl-2-oxopentanoate + CO2 + NADH [RHEA:32271]
Step 4 of 4: branched-chain-amino-acid transaminase (EC 2.6.1.42). Genes: ilvE (Krac_12493, D6THB0)
  L-leucine + 2-oxoglutarate = 4-methyl-2-oxopentanoate + L-glutamate [RHEA:18321]
  L-valine + 2-oxoglutarate = 3-methyl-2-oxobutanoate + L-glutamate [RHEA:24813]
  L-isoleucine + 2-oxoglutarate = (S)-3-methyl-2-oxopentanoate + L-glutamate [RHEA:24801]
